A KEGG organism pathway
Organism: Thermococcus piezophilus (Prokaryotes > Archaea > Methanobacteriota > Thermococcus)
Projected from a reference pathway through KEGG orthologs, so not all of it need apply to this organism.

## Reactions
- N-Acetyl-L-citrulline => L-Citrulline. N-Acetyl-L-citrulline + H2O <=> Acetate + L-Citrulline (R09107, EC 3.5.1.16). Catalysed by acetylornithine deacetylase: A7C91_00280.
- Ammonia => L-Glutamine. ATP + L-Glutamate + Ammonia <=> ADP + Orthophosphate + L-Glutamine (R00253, EC 6.3.1.2). Catalysed by glutamine synthetase: A7C91_03230.
- Carbamoyl phosphate => L-Citrulline. Carbamoyl phosphate + L-Ornithine <=> Orthophosphate + L-Citrulline (R01398, EC 2.1.3.3). Catalysed by ornithine carbamoyltransferase: A7C91_08190.
- N-Acetylornithine => L-Ornithine. N-Acetylornithine + H2O <=> Acetate + L-Ornithine (R00669, EC 3.5.1.16). Catalysed by acetylornithine deacetylase: A7C91_00280.
- L-Glutamate <=> Ammonia. L-Glutamate + NAD+ + H2O <=> 2-Oxoglutarate + Ammonia + NADH + H+ (R00243, EC 1.4.1.3). Catalysed by glutamate dehydrogenase (NAD(P)+): A7C91_06760.
- Ammonia <=> Carbamoyl phosphate. ATP + Ammonia + HCO3- <=> ADP + Carbamoyl phosphate + H2O (R00150, EC 2.7.2.2). Catalysed by carbamate kinase: A7C91_04750.
- L-Glutamate <=> Ammonia. L-Glutamate + NADP+ + H2O <=> 2-Oxoglutarate + Ammonia + NADPH + H+ (R00248, EC 1.4.1.3). Catalysed by glutamate dehydrogenase (NAD(P)+): A7C91_06760.
- L-Glutamine => Ammonia. L-Glutamine + H2O <=> L-Glutamate + Ammonia (R00256, EC 3.5.1.2). Catalysed by phosphoribosylformylglycinamidine synthase subunit PurQ / glutaminase: A7C91_05470.
- 2-Oxoglutarate => L-Glutamate. L-Aspartate + 2-Oxoglutarate <=> Oxaloacetate + L-Glutamate (R00355, EC 2.6.1.1). Catalysed by aspartate aminotransferase: A7C91_01730.

This pathway is Arginine biosynthesis - Thermococcus piezophilus.
KEGG pathway tpie00220
Class: Metabolism > Amino acid metabolism
